EMBL GEMs Lactobacillus bifermentans DSM 20003: Oxidative Phosphorylation
Organism: Lactobacillus bifermentans DSM 20003
10 reactions and 14 genes.
The model file names no subsystems; reactions are grouped by the subsystem or pathway that their identifiers have in BiGG, VMH, KEGG or MetaCyc, so a group may be only a fragment of its pathway.

reaction | equation | compartment | EC | gene rule | PMID
Calcium transport via ABC system | ATP [cytosol] + H2O [cytosol] + Calcium [extracellular space] => ADP [cytosol] + Calcium [cytosol] + H+ [cytosol] + Phosphate [cytosol] | several | 3.6.3.8 | WP_083483359.1 | -
L-Lactate dehydrogenase (ubiquinone) | L-Lactate + Ubiquinone-8 => Pyruvate + Ubiquinol-8 | cytosol | 1.1.2.3 | WP_057904528.1 and WP_057904529.1 and WP_057904530.1 | -
Pyruvate oxidase | H2O + Pyruvate + Ubiquinone-8 => Acetate + CO2 + Ubiquinol-8 | cytosol | - | WP_057904699.1 | -
NADPH Quinone Reductase (Ubiquinone-8) | H+ + Nicotinamide adenine dinucleotide phosphate - reduced + Ubiquinone-8 => Nicotinamide adenine dinucleotide phosphate + Ubiquinol-8 | cytosol | - | WP_057905595.1 | -
Nitrate reductase (Ubiquinol-8) | 2 H+ [cytosol] + Nitrate [cytosol] + Ubiquinol-8 [cytosol] => H2O [cytosol] + Nitrite [cytosol] + Ubiquinone-8 [cytosol] + 2 H+ [extracellular space] | several | - | WP_057903704.1 and WP_057903705.1 and WP_057903706.1 and WP_083483181.1 | -
QRr | H+ + Nicotinamide adenine dinucleotide phosphate - reduced + Ubiquinone => Nicotinamide adenine dinucleotide phosphate + Ubiquinol | cytosol | - | WP_057905558.1 | -
Tetrathionate Dehydrogenase Demethylmenaquinol 8 periplasm | 2-Demethylmenaquinol 8 [cytosol] + Tetrathionate [periplasm] => 2-Demethylmenaquinone 8 [cytosol] + 2 H+ [periplasm] + 2 Thiosulfate [periplasm] | several | - | - | -
Thioredoxin reductase (NADPH) | H+ + Nicotinamide adenine dinucleotide phosphate - reduced + Oxidized thioredoxin => Nicotinamide adenine dinucleotide phosphate + Reduced thioredoxin | cytosol | 1.8.1.9 | WP_057903675.1 or WP_057904564.1 or WP_057904894.1 | -
L-Lactate dehydrogenase (menaquinone) | L-Lactate + Menaquinone 8 => Menaquinol 8 + Pyruvate | cytosol | 1.1.2.3 | WP_057904528.1 and WP_057904529.1 and WP_057904530.1 | -
Nitrate reductase (Menaquinol-8) | 2 H+ [cytosol] + Menaquinol 8 [cytosol] + Nitrate [cytosol] => H2O [cytosol] + Menaquinone 8 [cytosol] + Nitrite [cytosol] + 2 H+ [extracellular space] | several | - | WP_057903704.1 and WP_057903705.1 and WP_057903706.1 and WP_083483181.1 | -

Genes: WP_083483359.1, WP_057904528.1, WP_057904529.1, WP_057904530.1, WP_057905595.1, WP_057903704.1, WP_057903705.1, WP_057903706.1, WP_083483181.1, WP_057904699.1, WP_057905558.1, WP_057903675.1, WP_057904564.1, WP_057904894.1